Entner-Doudoroff pathway in Cronobacter sakazakii ATCC BAA-894

Class: Carbohydrate metabolism. Proteins placed by automatic annotation (unreviewed entries).

Member: phosphogluconate dehydratase (EC 4.2.1.12). Genes: edd (ESA_01390, A7ME98)
  6-phospho-D-gluconate = 2-dehydro-3-deoxy-6-phospho-D-gluconate + H2O [RHEA:17277]
